Regulon: LOC107423649 targets
Species: Ziziphus jujuba
Database: PlantRegMap
Product: transcription factor MTB1
Method: promoter scan with the factor's binding motif, no further support

Genes with the motif in their promoter (621):
LOC107416161, LOC107420587, LOC107431945, LOC107426449, LOC107426169, LOC107425846, LOC107427818, LOC107410717, LOC107415844, LOC107409919, LOC107422314, LOC107429180, LOC107422945, LOC107410233, LOC107424493, LOC107414074, LOC107415069, LOC107432928, LOC107427154, LOC107418498, LOC107409550, LOC107408319, LOC107435774, LOC107406488, LOC107414281,
LOC107404986, LOC107407493, LOC107431947, LOC107406387, LOC107422011, LOC107420395, LOC107434388, LOC107406690, LOC107434440, LOC107423002, LOC107423136, LOC107426498, LOC107413980, LOC107406841, LOC107407622, LOC107412759, LOC107409828, LOC107420844, LOC107410297, LOC107421419, LOC107430456, LOC107422853, LOC107433764, LOC107433860, LOC107435127,
LOC107422622, LOC107430197, LOC107424460, LOC107403721, LOC107406987, LOC107429241, LOC107428704, LOC107419400, LOC107407972, LOC107404498, LOC107426355, LOC107406511, LOC107435446, LOC107418452, LOC107434135, LOC107420370, LOC107419820, LOC107429757, LOC107420602, LOC107412989, LOC107432369, LOC107434322, LOC107407190, LOC107407331, LOC107416392,
LOC107406408, LOC107426579, LOC107417915, LOC107427611, LOC107430475, LOC107418290, LOC107412534, LOC107425256, LOC107416767, LOC107415223, LOC107424999, LOC107420472, LOC107406235, LOC107428680, LOC107434926, LOC107408946, LOC107413852, LOC107421891, LOC107408930, LOC107404210, LOC107409098, LOC107406530, LOC107422197, LOC107414072, LOC107419060,
LOC107410480, LOC107425161, LOC107429547, LOC107429118, LOC107424403, LOC107435126, LOC107415302, TRNAT-AGU, LOC107405783, LOC107414332, LOC107419945, LOC107431072, LOC107413306, LOC107405573, LOC107417025, LOC107404095, LOC107403611, LOC107409482, LOC107403964, LOC107425513, LOC107420389, LOC107434871, LOC107406891, LOC107409543, LOC107429485,
LOC107407620, LOC107415333, LOC107427990, LOC107419333, LOC107414871, LOC107403495, LOC107415942, LOC107431419, LOC107430400, LOC107413048, LOC107416730, LOC107412698, LOC107412569, LOC107425194, LOC107411548, LOC107415167, LOC107405895, LOC107419591, LOC107407904, LOC107414880, LOC107408749, LOC107404725, LOC107406108, LOC107429361, LOC107426738,
LOC107410237, LOC107434118, LOC107413677, LOC107424632, LOC107435027, LOC107408391, LOC107403851, LOC107424464, LOC107414822, LOC107417400, LOC107432722, LOC107420848, LOC107429592, LOC107423651, LOC107431934, LOC107411293, LOC107422508, LOC107433827, LOC107430889, LOC107419686, LOC107415033, LOC107415403, LOC107430412, LOC107406411, LOC107435184,
LOC107426381, LOC107410605, LOC107434704, LOC107404447, LOC107434160, LOC107417926, LOC107428811, LOC107423330, LOC107415591, LOC107431640, LOC107403914, LOC107421071, LOC107432822, LOC107405543, LOC107426775, LOC107421468, LOC107425988, LOC107422955, LOC107421904, LOC107425888, LOC107419309, LOC107414633, LOC107419935, LOC107408971, LOC107417684,
LOC107415578, LOC107426704, LOC107418227, LOC107426610, LOC107412376, LOC107425804, LOC107431218, LOC107414705, LOC107418612, LOC107435115, LOC107428081, LOC107426606, LOC107423857, LOC107434703, LOC107433131, LOC107413299, LOC107433698, LOC107428548, LOC107425276, LOC107432801, LOC107416616, LOC107404825, LOC107412714, LOC107419231, LOC107418916,
LOC107431342, LOC107432265, LOC107421919, LOC107413697, LOC107405542, LOC107419746, LOC107432169, LOC107408670, LOC107423801, LOC107435192, LOC107426326, LOC107406847, LOC107404836, LOC107404467, LOC107408661, LOC107428365, LOC107432178, LOC107416394, LOC107409806, LOC107424726, LOC107417666, LOC107413195, LOC107419287, LOC107426662, TRNAE-CUC,
LOC107419263, LOC107430999, LOC107412771, LOC107418486, LOC107428677, LOC107427862, LOC107409681, LOC107424149, LOC107427573, LOC107417919, LOC107403730, LOC107423936, LOC107426809, LOC107425717, LOC107413099, LOC107404735, LOC107405605, LOC107422674, LOC107418545, LOC107414260, LOC107404197, LOC107412863, LOC107405634, LOC107411166, TRNAI-AAU,
LOC107428719, LOC107427854, LOC107420835, LOC107428080, LOC107426048, LOC107417460, LOC107431041, LOC107429826, LOC107430805, LOC107405807, LOC107424080, LOC107411179, LOC107404069, LOC107428193, LOC107416247, LOC107412458, LOC107423725, LOC107409850, LOC107427254, LOC107428075, LOC107404395, LOC107422006, LOC107417799, LOC107421261, LOC107425305,
LOC107430487, LOC107433787, LOC107422832, LOC107424042, LOC107403624, LOC107406010, LOC107425025, LOC107431172, LOC107426269, LOC107417028, LOC107433937, LOC107432757, LOC107424088, LOC107416790, LOC107424129, LOC107416949, LOC107423972, LOC107431314, LOC107406836, LOC107410010, LOC107403867, LOC107433794, LOC107413680, LOC107430868, LOC107412267,
LOC107403945, LOC107406429, LOC107412248, LOC107425892, LOC107409922, LOC107424463, LOC107421728, LOC107419035, LOC107407456, LOC107421491, LOC107403598, LOC107416986, LOC107432802, LOC107416744, LOC107405587, LOC107418907, LOC107418449, LOC107429435, LOC107425713, LOC107419775, LOC107414013, LOC107433368, LOC107410950, LOC107416548, LOC107409209,
LOC107420889, LOC107407921, LOC107427492, LOC107406921, LOC107411562, LOC107429340, LOC107414843, LOC107404470, LOC107433847, LOC107425252, LOC107412875, LOC107404164, LOC107420015, LOC107406520, LOC107416619, LOC107406771, LOC107419092, LOC107415056, LOC107417622, LOC107419564, LOC107425953, LOC107418624, LOC107423543, LOC107434701, LOC107424579,
LOC107422253, LOC107412653, LOC107423518, LOC107408947, LOC107415435, LOC107403682, LOC107407995, LOC107426595, LOC107410225, LOC107406912, LOC107406739, LOC107404540, LOC107432531, LOC107423143, LOC107416249, LOC107407297, LOC107426716, LOC107434460, LOC107425732, LOC107432546, LOC107406544, LOC107426715, LOC107422331, LOC107405004, LOC107412021,
LOC107435288, LOC107414861, LOC107405540, LOC107420327, LOC107417461, LOC107413585, LOC107405859, LOC107422200, LOC107417626, LOC107425719, LOC107426573, LOC107418443, LOC107411811, LOC107420056, LOC107420954, LOC107427964, LOC107434715, LOC107416091, LOC107431563, LOC107416266, LOC107432576, LOC107424446, LOC107431610, LOC107433495, LOC107424127,
LOC107421196, LOC107418249, LOC107433973, LOC107431388, LOC107422082, LOC107429879, LOC107412243, LOC107412177, LOC107415438, LOC107405218, LOC107406863, LOC107417713, LOC107428809, LOC107412735, LOC107410028, LOC107415214, TRNAH-GUG, LOC107413368, LOC107430989, LOC107433737, LOC107404826, LOC107423348, LOC107423038, LOC107427060, LOC107407328,
LOC107408704, LOC107419841, LOC107420681, LOC107422313, LOC107425987, LOC107411443, LOC107434512, LOC107406946, LOC107414605, LOC107412467, LOC107412881, LOC107426127, LOC107433215, LOC107424514, LOC107404554, LOC107428932, LOC107426824, LOC107431571, LOC107413531, LOC107405139, LOC107404996, LOC107431106, LOC107422689, LOC107419781, LOC107435596,
LOC107409085, LOC107418656, LOC107427587, LOC107419020, LOC107415694, LOC107434886, LOC107423644, LOC107414067, LOC107405601, LOC107420213, LOC107430676, LOC107434109, LOC107420640, LOC107408267, LOC107403781, LOC107416333, LOC107435515, LOC107435072, LOC107404678, LOC107413945, LOC107413731, LOC107433812, LOC107406307, LOC107404192, LOC107429385,
LOC107434766, LOC107435096, LOC107406494, LOC107427351, LOC107435409, LOC107404029, LOC107429658, LOC107433685, LOC107427018, LOC107414780, LOC107435387, LOC107416985, LOC107435943, LOC107412817, LOC107420431, LOC107423626, LOC107421358, LOC107418311, LOC107421592, LOC107404075, LOC107408113, LOC107409498, LOC107404468, LOC107429569, LOC107421949,
LOC107408095, LOC107434271, LOC107430053, LOC107412096, LOC107416869, LOC107410235, LOC107422284, LOC107428182, LOC107418234, LOC107412789, LOC107414452, LOC107432061, LOC107427016, LOC107415531, LOC107411574, LOC107432130, LOC107416416, LOC107408170, LOC107410613, LOC107421155, LOC107424494, LOC107435185, LOC107432758, LOC107412618, LOC107420075,
LOC107426220, LOC107414218, LOC107433432, LOC107412689, LOC107429605, LOC107429596, LOC107430962, LOC107428538, LOC107415005, LOC107432016, LOC107418968, LOC107403465, LOC107408632, LOC107414745, LOC107423053, LOC107405738, LOC107435073, LOC107431236, LOC107415796, LOC107433859, LOC107406428, LOC107425327, LOC107406991, LOC107429440, LOC107426056,
LOC107413957, LOC107406257, LOC107430212, LOC107425955, LOC107405604, LOC107413035, LOC107420053, LOC107409476, LOC107429094, LOC107416078, LOC107430309, LOC107414589, LOC107410316, LOC107405023, LOC107422577, LOC107416424, LOC107420783, LOC107416430, LOC107429606, LOC107408390, LOC107413201, LOC107433434, LOC107414475, LOC107418422, LOC107432559,
LOC107406807, LOC107430880, LOC107421965, LOC107410879, LOC107417913, LOC107408072, LOC107418000, LOC107425301, LOC107422976, LOC107416611, LOC107431738, LOC107410957, LOC107413987, LOC107421782, LOC107435102, LOC107422700, LOC107422278, LOC107405322, LOC107423878, LOC107416420, LOC107428166
